A KEGG organism pathway
Organism: Pseudomonas wayambapalatensis (Prokaryotes > Bacteria > other Gammaproteobacteria > Pseudomonas)
Projected from a reference pathway through KEGG orthologs, so not all of it need apply to this organism.

[Reactions]
* UDP-N-acetyl-alpha-D-glucosamine => UDP-N-acetyl-3-(1-carboxyvinyl)-D-glucosamine. Phosphoenolpyruvate + UDP-N-acetyl-alpha-D-glucosamine <=> UDP-N-acetyl-3-(1-carboxyvinyl)-D-glucosamine + Orthophosphate (R00660, EC 2.5.1.7). Catalysed by UDP-N-acetylglucosamine 1-carboxyvinyltransferase: murA (HU734_020920).
* UDP-N-acetyl-3-(1-carboxyvinyl)-D-glucosamine => UDP-N-acetylmuramate. UDP-N-acetylmuramate + NAD+ <=> UDP-N-acetyl-3-(1-carboxyvinyl)-D-glucosamine + NADH + H+ (R03191, EC 1.3.1.98). Catalysed by UDP-N-acetylmuramate dehydrogenase: murB (HU734_018265).
* UDP-N-acetylmuramate => UDP-N-acetylmuramoyl-L-alanine. ATP + UDP-N-acetylmuramate + L-Alanine <=> ADP + Orthophosphate + UDP-N-acetylmuramoyl-L-alanine (R03193, EC 6.3.2.8). Catalysed by UDP-N-acetylmuramate--alanine ligase: murC (HU734_005735).
* UDP-N-acetylmuramoyl-L-alanine => UDP-N-acetylmuramoyl-L-alanyl-D-glutamate. ATP + UDP-N-acetylmuramoyl-L-alanine + D-Glutamate <=> ADP + Orthophosphate + UDP-N-acetylmuramoyl-L-alanyl-D-glutamate (R02783, EC 6.3.2.9). Catalysed by UDP-N-acetylmuramoylalanine--D-glutamate ligase: murD (HU734_005720).
* UDP-N-acetylmuramoyl-L-alanyl-gamma-D-glutamyl-L-lysine + D-Alanyl-D-alanine => UDPMurNAc(oyl-L-Ala-D-gamma-Glu-L-Lys-D-Ala-D-Ala). ATP + UDP-N-acetylmuramoyl-L-alanyl-gamma-D-glutamyl-L-lysine + D-Alanyl-D-alanine <=> ADP + Orthophosphate + UDPMurNAc(oyl-L-Ala-D-gamma-Glu-L-Lys-D-Ala-D-Ala) (R04573, EC 6.3.2.10). Catalysed by UDP-N-acetylmuramoyl-tripeptide--D-alanyl-D-alanine ligase: HU734_005710.
* UDPMurNAc(oyl-L-Ala-D-gamma-Glu-L-Lys-D-Ala-D-Ala) + di-trans,poly-cis-Undecaprenyl phosphate => MurAc(oyl-L-Ala-D-gamma-Glu-L-Lys-D-Ala-D-Ala)-diphospho-undecaprenol. UDPMurNAc(oyl-L-Ala-D-gamma-Glu-L-Lys-D-Ala-D-Ala) + di-trans,poly-cis-Undecaprenyl phosphate <=> UMP + MurAc(oyl-L-Ala-D-gamma-Glu-L-Lys-D-Ala-D-Ala)-diphospho-undecaprenol (R05629, EC 2.7.8.13). Catalysed by phospho-N-acetylmuramoyl-pentapeptide-transferase: mraY (HU734_005715).
* MurAc(oyl-L-Ala-D-gamma-Glu-L-Lys-D-Ala-D-Ala)-diphospho-undecaprenol => Undecaprenyl-diphospho-N-acetylmuramoyl-(N-acetylglucosamine)-L-alanyl-gamma-D-glutamyl-L-lysyl-D-alanyl-D-alanine. MurAc(oyl-L-Ala-D-gamma-Glu-L-Lys-D-Ala-D-Ala)-diphospho-undecaprenol + UDP-N-acetyl-alpha-D-glucosamine <=> Undecaprenyl-diphospho-N-acetylmuramoyl-(N-acetylglucosamine)-L-alanyl-gamma-D-glutamyl-L-lysyl-D-alanyl-D-alanine + UDP (R05662, EC 2.4.1.227). Catalysed by UDP-N-acetylglucosamine--N-acetylmuramyl-(pentapeptide) pyrophosphoryl-undecaprenol N-acetylglucosamine transferase: murG (HU734_005730).
* UDP-N-acetylmuramoyl-L-alanyl-D-glutamate => UDP-N-acetylmuramoyl-L-alanyl-gamma-D-glutamyl-meso-2,6-diaminopimelate. ATP + UDP-N-acetylmuramoyl-L-alanyl-D-glutamate + meso-2,6-Diaminoheptanedioate <=> ADP + Orthophosphate + UDP-N-acetylmuramoyl-L-alanyl-gamma-D-glutamyl-meso-2,6-diaminopimelate (R02788, EC 6.3.2.13). Catalysed by UDP-N-acetylmuramoyl-L-alanyl-D-glutamate--2,6-diaminopimelate ligase: HU734_005705.
* UDP-N-acetylmuramoyl-L-alanyl-gamma-D-glutamyl-meso-2,6-diaminopimelate + D-Alanyl-D-alanine => UDP-N-acetylmuramoyl-L-alanyl-D-glutamyl-6-carboxy-L-lysyl-D-alanyl-D-alanine. ATP + UDP-N-acetylmuramoyl-L-alanyl-gamma-D-glutamyl-meso-2,6-diaminopimelate + D-Alanyl-D-alanine <=> ADP + Orthophosphate + UDP-N-acetylmuramoyl-L-alanyl-D-glutamyl-6-carboxy-L-lysyl-D-alanyl-D-alanine (R04617, EC 6.3.2.10). Catalysed by UDP-N-acetylmuramoyl-tripeptide--D-alanyl-D-alanine ligase: HU734_005710.
* UDP-N-acetylmuramoyl-L-alanyl-D-glutamyl-6-carboxy-L-lysyl-D-alanyl-D-alanine + di-trans,poly-cis-Undecaprenyl phosphate => Undecaprenyl-diphospho-N-acetylmuramoyl-L-alanyl-D-glutamyl-meso-2,6-diaminopimeloyl-D-alanyl-D-alanine. UDP-N-acetylmuramoyl-L-alanyl-D-glutamyl-6-carboxy-L-lysyl-D-alanyl-D-alanine + di-trans,poly-cis-Undecaprenyl phosphate <=> UMP + Undecaprenyl-diphospho-N-acetylmuramoyl-L-alanyl-D-glutamyl-meso-2,6-diaminopimeloyl-D-alanyl-D-alanine (R05630, EC 2.7.8.13). Catalysed by phospho-N-acetylmuramoyl-pentapeptide-transferase: mraY.
* Undecaprenyl-diphospho-N-acetylmuramoyl-L-alanyl-D-glutamyl-meso-2,6-diaminopimeloyl-D-alanyl-D-alanine => Undecaprenyl-diphospho-N-acetylmuramoyl-(N-acetylglucosamine)-L-alanyl-D-glutamyl-meso-2,6-diaminopimeloyl-D-alanyl-D-alanine. Undecaprenyl-diphospho-N-acetylmuramoyl-L-alanyl-D-glutamyl-meso-2,6-diaminopimeloyl-D-alanyl-D-alanine + UDP-N-acetyl-alpha-D-glucosamine <=> Undecaprenyl-diphospho-N-acetylmuramoyl-(N-acetylglucosamine)-L-alanyl-D-glutamyl-meso-2,6-diaminopimeloyl-D-alanyl-D-alanine + UDP (R05032, EC 2.4.1.227). Catalysed by UDP-N-acetylglucosamine--N-acetylmuramyl-(pentapeptide) pyrophosphoryl-undecaprenol N-acetylglucosamine transferase: murG.
* UDP-N-acetyl-3-(1-carboxyvinyl)-D-glucosamine => UDP-N-acetylmuramate. UDP-N-acetylmuramate + NADP+ <=> UDP-N-acetyl-3-(1-carboxyvinyl)-D-glucosamine + NADPH + H+ (R03192, EC 1.3.1.98). Catalysed by UDP-N-acetylmuramate dehydrogenase: murB.
* D-Alanine <=> D-Alanyl-D-alanine. ATP + 2 D-Alanine <=> ADP + Orthophosphate + D-Alanyl-D-alanine (R01150, EC 6.3.2.4). Catalysed by D-alanine-D-alanine ligase: HU734_005740.
* trans,trans-Farnesyl diphosphate => di-trans,poly-cis-Undecaprenyl diphosphate. trans,trans-Farnesyl diphosphate + 8 Isopentenyl diphosphate <=> di-trans,poly-cis-Undecaprenyl diphosphate + 8 Diphosphate (R06447, EC 2.5.1.31). Catalysed by undecaprenyl diphosphate synthase: uppS (HU734_006430).
* di-trans,poly-cis-Undecaprenyl diphosphate => di-trans,poly-cis-Undecaprenyl phosphate. di-trans,poly-cis-Undecaprenyl diphosphate + H2O <=> di-trans,poly-cis-Undecaprenyl phosphate + Orthophosphate (R05627, EC 3.6.1.27). Catalysed by undecaprenyl-diphosphatase: HU734_015615.

[Other genes on the map]
* mtgA (HU734_002080): monofunctional biosynthetic peptidoglycan transglycosylase [K03814; EC 2.4.99.28]
* HU734_002195: penicillin-binding protein 1A [K05366; EC 2.4.99.28, 3.4.16.4]
* mrcB (HU734_022255): penicillin-binding protein 1B [K05365; EC 2.4.99.28, 3.4.16.4]
* pbpC (HU734_004000): peptidoglycan glycosyltransferase PbpC [K05367; EC 2.4.99.28]
* mrdA (HU734_015225): penicillin-binding protein 2 [K05515; EC 3.4.16.4]
* mrdA (HU734_022995): penicillin-binding protein 2 [K05515; EC 3.4.16.4]
* HU734_005700: penicillin-binding protein 2 [K03587; EC 3.4.16.4]
* HU734_022975: D-alanyl-D-alanine carboxypeptidase [K07258; EC 3.4.16.4]
* dacB (HU734_017480): D-alanyl-D-alanine carboxypeptidase/D-alanyl-D-alanine-endopeptidase [K07259; EC 3.4.16.4, 3.4.21.-]

The pathway described above: Peptidoglycan biosynthesis - Pseudomonas wayambapalatensis
KEGG pathway pwy00550
Class: Metabolism > Glycan biosynthesis and metabolism
